Homeodomain-only protein (HOPX, UniProt Q3SZZ6)

Organism: Bos taurus

Function:
Atypical homeodomain protein which does not bind DNA and is required to modulate cardiac growth and development. Acts via its interaction with SRF, thereby modulating the expression of SRF-dependent cardiac-specific genes and cardiac development. Prevents SRF-dependent transcription either by inhibiting SRF binding to DNA or by recruiting histone deacetylase (HDAC) proteins that prevent transcription by SRF. Overexpression causes cardiac hypertrophy. Acts as a co-chaperone for HSPA1A and HSPA1B chaperone proteins and assists in chaperone-mediated protein refolding.

Regulation:
Serum response factor activates (+) [Homeodomain-only protein:Serum response factor]
Homeodomain-only protein activates (+) [Homeodomain-only protein:Serum response factor]